Mesoplasma florum W20
=====================

Carbohydrate-active enzymes of this genome, by CAZy family (locus or protein name [GenBank protein]).
Taxonomy ID: 2151
Lineage: cellular organisms; Bacteria; Bacillati; Mycoplasmatota; Mollicutes; Entomoplasmatales; Entomoplasmataceae; Mesoplasma
Glycoside Hydrolases (GH) in 11 proteins; GlycosylTransferases (GT) in 1 proteins; Carbohydrate Esterases (CE) in 3 proteins

GH1
  CG008_00070 [AVN60000.1]
  CG008_00045 [AVN59310.1]
  CG008_02355 [AVN59727.1]
  CG008_03475 [AVN59930.1]
  CG008_00055 [AVN59312.1]
  CG008_01660 [AVN59608.1]
  CG008_03485 [AVN59932.1]
GH13
  CG008_02775 [AVN59807.1]
GH18
  CG008_01895 [AVN59650.1]
GH32
  CG008_02900 [AVN60015.1]
  CG008_02960 [AVN59830.1]
GTnc
  CG008_03245 [AVN59886.1]
CE4
  CG008_03195 [AVN59876.1]
CE9
  CG008_03770 (NagA) [AVN59986.1]
  CG008_03625 (fragment) [AVN59958.1]